Organism: Alkalicoccus urumqiensis. Proteins placed by automatic annotation (unreviewed entries).

Member: galactokinase (EC 2.7.1.6). Genes: galK (C6I21_06420, A0A2P6MI17)
  alpha-D-galactose + ATP = alpha-D-galactose 1-phosphate + ADP + H(+) [RHEA:13553]
Member: UDP-glucose--hexose-1-phosphate uridylyltransferase (EC 2.7.7.12). Genes: galT (C6I21_06410, A0A2P6MI21)
  alpha-D-galactose 1-phosphate + UDP-alpha-D-glucose = alpha-D-glucose 1-phosphate + UDP-alpha-D-galactose [RHEA:13989]
Member: UDP-glucose 4-epimerase (EC 5.1.3.2). Genes: galE (C6I21_12880, A0A2P6MET9), galE (C6I21_06415, A0A2P6MI58), galE (C6I21_00380, A0A2P6ML99)
  UDP-alpha-D-glucose = UDP-alpha-D-galactose [RHEA:22168]

Pathway: galactose metabolism (carbohydrate metabolism) in Alkalicoccus urumqiensis.
